A KEGG organism pathway
Organism: Bos taurus (cow) (Eukaryotes > Animals > Mammals > Artiodactyla)
Derived from the reference map by orthology, which does not show that the pathway is active here.

## Interactions and regulation (reference wiring, genes placed by orthology)
  TLR4/TLR2 activates MYD88.
  TLR4/TLR2 indirectly activates NOS2.
  MYD88 activates IRAK1/IRAK4.
  IRAK1/IRAK4 activates TRAF6/782032 [TRAF6].
  TRAF6/782032 [TRAF6] activates the complex of TAB1/TAB2 + MAP3K7.
  The complex of TAB1/TAB2 + MAP3K7 indirectly phosphorylates NFKBIB/NFKBIA.
  NFKBIB/NFKBIA dissociates from NFKB1/RELA.
  NFKB1/RELA induces expression of IL1A, IL1B, IL12A/IL12B and TNF.
  NOS2 activates Nitric oxide.
  IL4 indirectly inhibits NOS2.
  IL10 indirectly inhibits NOS2.
  C3 binds CR1L.
  CR1L indirectly activates PTGS2.
  PTGS2 activates Prostaglandin E2.
  C3 binds ITGAM/ITGB2.
  ITGAM/ITGB2 indirectly activates PTGS2.
  TGFB1/TGFB2/TGFB3 indirectly inhibits NOS2.
  100300716 [IGH] group (100300716 [IGH], 100300806 [IGH], 104968484 [IGH], 524810 [IGH]) binds FCGR1A/FCGR2A/FCGR3A.
  FCGR1A/FCGR2A/FCGR3A indirectly activates MAPK12 group (MAPK12, MAPK14, MAPK13, MAPK11) and PTGS2.
  MAPK12 group induces expression of NOS2 and IL12A/IL12B.
  EEF1A1/EEF1A2 activates PTPN6.
  PTPN6 inhibits MAPK1/MAPK3 and JAK1/JAK2 by dephosphorylation.
  MAPK1/MAPK3 activates ELK1 and JUN by phosphorylation.
  ELK1 induces expression of FOS.
  JAK1/JAK2 activates STAT1 by phosphorylation.
  STAT1 induces expression of NOS2, IL12A/IL12B and DSB group (DSB, 100848815 [MHC2], BOLA-DMA, BOLA-DMB, BOLA-DOB, BOLA-DQA5, BOLA-DQB, BOLA-DYA, BOLA-DYB, BOLA-DRB3, BOLA-DQA2, BOLA-DRA, BOLA-DOA, BOLA-DRB2, BOLA-DQB1).
  N-Acylsphingosine inhibits PRKCB.
  N-Acylsphingosine indirectly inhibits MAPK1/MAPK3.
  PRKCB activates the complex of NCF2 + NCF4 + NCF1.
  PRKCB activates MAPK1/MAPK3 by phosphorylation.
  The complex of NCF2 + NCF4 + NCF1 dissociates from the complex of CYBB + CYBA.
  IFNG binds the complex of IFNGR1 + IFNGR2.
  The complex of IFNGR1 + IFNGR2 binds JAK1/JAK2.
  The complex of IFNGR1 + IFNGR2 indirectly induces expression of MARCKSL1.

## Genes
  CR1L (100138386): LOW QUALITY PROTEIN: complement component receptor 1-like protein [K04011]
  100300716: immunoglobulin heavy variable 4-38-2 [K06856]
  100300806: immunoglobulin heavy variable 4-59 isoform X1 [K06856]
  100848815: SLA class II histocompatibility antigen, DQ haplotype D alpha chain-like precursor [K06752]
  104968484: immunoglobulin heavy variable 4-59 [K06856]
  C3 (280677): complement C3 preproprotein [K03990]
  FOS (280795): protein c-Fos [K04379]
  IL4 (280824): interleukin-4 precursor [K05430]
  JUN (280831): transcription factor Jun [K04448]
  TNF (280943): tumor necrosis factor [K03156]
  CYBA (281111): cytochrome b-245 light chain [K08009]
  CYBB (281112): cytochrome b-245 heavy chain [K21421; EC 1.-.-.-]
  IFNG (281237): interferon gamma precursor [K04687]
  IL10 (281246): interleukin-10 precursor [K05443]
  IL1A (281250): interleukin-1 alpha precursor [K04383]
  IL1B (281251): interleukin-1 beta precursor [K04519]
  NCF1 (281345): neutrophil cytosol factor 1 [K08011]
  NCF2 (281346): neutrophil cytosol factor 2 [K08010]
  TLR2 (281534): toll-like receptor 2 precursor [K10159]
  TLR4 (281536): toll-like receptor 4 precursor [K10160]
  FCGR3A (281766): low affinity immunoglobulin gamma Fc region receptor III-A isoform 1 precursor [K06463]
  IL12A (281856): interleukin-12 subunit alpha precursor [K05406]
  IL12B (281857): interleukin-12 subunit beta precursor [K05425]
  ITGB1 (281876): integrin beta-1 precursor [K05719]
  ITGB2 (281877): integrin beta-2 precursor [K06464]
  PTGS2 (282023): prostaglandin G/H synthase 2 precursor [K11987; EC 1.14.99.1]
  TGFB1 (282089): transforming growth factor beta-1 proprotein precursor [K13375]
  EEF1A1 (282220): elongation factor 1-alpha 1 [K03231]
  FCGR1A (282227): high affinity immunoglobulin gamma Fc receptor I precursor [K06498]
  NFKBIA (282291): NF-kappa-B inhibitor alpha [K04734]
  PRKCB (282325): protein kinase C beta type [K19662; EC 2.7.11.13]
  BOLA-DMA (282490): HLA class II histocompatibility antigen, DM alpha chain precursor [K06752]
  BOLA-DMB (282491): major histocompatibility complex, class II, DM beta precursor [K06752]
  BOLA-DOB (282493): HLA class II histocompatibility antigen, DO beta chain precursor [K06752]
  BOLA-DQA5 (282494): major histocompatibility complex, class II, DQ alpha 5 precursor [K06752]
  BOLA-DQB (282495): major histocompatibility complex, class II, DQ beta precursor [K06752]
  BOLA-DYA (282497): major histocompatibility complex, class II, DY alpha precursor [K06752]
  BOLA-DYB (282498): major histocompatibility complex, class II, DY beta precursor [K06752]
  BOLA-DRB3 (282530): major histocompatibility complex, class II, DRB3 [K06752]
  BOLA-DQA2 (282535): major histocompatibility complex, class II, DQ alpha 2 [K06752]
  NOS2 (282876): nitric oxide synthase, inducible [K13241; EC 1.14.13.39]
  ITGA4 (282882): integrin alpha-4 precursor [K06483]
  MAPK1 (327672): mitogen-activated protein kinase 1 [K04371; EC 2.7.11.24]
  ITGAM (407124): integrin alpha-M precursor [K06461]
  MYD88 (444881): myeloid differentiation primary response protein MyD88 [K04729]
  BOLA-DRA (506214): major histocompatibility complex, class II, DR alpha precursor [K06752]
  NCF4 (507859): neutrophil cytosol factor 4 [K08012]
  RELA (508233): transcription factor p65 [K04735]
  IFNGR1 (508619): interferon gamma receptor 1 precursor [K05132]
  STAT1 (510814): signal transducer and activator of transcription 1-alpha/beta [K11220]
  PTPN6 (512312): tyrosine-protein phosphatase non-receptor type 6 [K05697; EC 3.1.3.48]
  MAPK12 (512943): mitogen-activated protein kinase 12 [K04441; EC 2.7.11.24]
  IFNGR2 (514889): interferon gamma receptor 2 isoform X1 [K05133]
  EEF1A2 (515233): elongation factor 1-alpha 2 [K03231]
  TAB1 (519958): TGF-beta-activated kinase 1 and MAP3K7-binding protein 1 [K04403]
  524810: IgM precursor [K06856]
  JAK2 (525246): tyrosine-protein kinase JAK2 isoform X1 [K04447; EC 2.7.10.2]
  NFKBIB (525408): NF-kappa-B inhibitor beta [K02581]
  BOLA-DOA (525727): HLA class II histocompatibility antigen, DO alpha chain precursor [K06752]
  MAP3K7 (529146): mitogen-activated protein kinase kinase kinase 7 [K04427; EC 2.7.11.25]
  MAPK3 (531391): mitogen-activated protein kinase 3 [K04371; EC 2.7.11.24]
  IRAK4 (533692): interleukin-1 receptor-associated kinase 4 [K04733; EC 2.7.11.1]
  IRAK1 (533953): interleukin-1 receptor-associated kinase 1 [K04730; EC 2.7.11.1]
  TGFB2 (534069): transforming growth factor beta-2 proprotein precursor [K13376]
  MAPK14 (534492): mitogen-activated protein kinase 14 [K04441; EC 2.7.11.24]
  MAPK13 (535327): mitogen-activated protein kinase 13 [K04441; EC 2.7.11.24]
  JAK1 (537201): tyrosine-protein kinase JAK1 [K11217; EC 2.7.10.2]
  BOLA-DRB2 (538700): HLA class II histocompatibility antigen, DR beta 5 chain isoform X3 [K06752]
  TGFB3 (538957): transforming growth factor beta-3 proprotein [K13377]
  TRAF6 (539124): TNF receptor-associated factor 6 [K03175; EC 2.3.2.27]
  BOLA-DQB1 (539241): boLa class II histocompatibility antigen, DQB*0101 beta chain precursor [K06752]
  MARCKSL1 (539555): MARCKS-related protein [K13536]
  TAB2 (540203): TGF-beta-activated kinase 1 and MAP3K7-binding protein 2 [K04404]
  NFKB1 (616115): nuclear factor NF-kappa-B p105 subunit [K02580]
  DSB (618722): MHC class II antigen DS beta [K06752]
  MAPK11 (618906): mitogen-activated protein kinase 11 [K04441; EC 2.7.11.24]
  782032: LOW QUALITY PROTEIN: TNF receptor-associated factor 6-like [K03175; EC 2.3.2.27]
  FCGR2A (782652): low affinity immunoglobulin gamma Fc region receptor II-a [K06472]
  ELK1 (786886): ETS domain-containing protein Elk-1 [K04375]

## Compounds on the reference map, across all species
Calcium cation; N-Acylsphingosine; Arachidonate; Nitric oxide; Prostaglandin E2; Phosphatidylserine

Name of this pathway: Leishmaniasis - Bos taurus (cow)
KEGG pathway bta05140
Class: Human Diseases > Infectious disease: parasitic

Leishmania is an intracellular protozoan parasite of macrophages that causes visceral, mucosal, and cutaneous diseases. The parasite is transmitted to humans by sandflies, where they survive and proliferate intracellularly by deactivating the macrophage. Successful infection of Leishmania is achieved by alteration of signaling events in the host cell, leading to enhanced production of the autoinhibitory molecules like TGF-beta and decreased induction of cytokines such as IL12 for protective immunity. Nitric oxide production is also inhibited. In addition, defective expression of major histocompatibility complex (MHC) genes silences subsequent T cell activation mediated by macrophages, resulting in abnormal immune responses.

## Diseases
  Leishmaniasis (H00359)

## Related pathways
  Arachidonic acid metabolism; MAPK signaling pathway; Calcium signaling pathway; Ubiquitin mediated proteolysis; Phagocytosis; Complement and coagulation cascades; Toll-like receptor signaling pathway; JAK-STAT signaling pathway; Fc gamma R-mediated phagosome formation

## References
  Cunningham AC. Parasitic adaptive mechanisms in infection by leishmania. Exp Mol Pathol 72:132-41 (2002) doi:10.1006/exmp.2002.2418
  Nandan D et al. Exploitation of host cell signaling machinery: activation of macrophage phosphotyrosine phosphatases as a novel mechanism of molecular microbial pathogenesis. J Leukoc Biol 67:464-70 (2000) doi:10.1002/jlb.67.4.464
  Nandan D and Reiner NE. Attenuation of gamma interferon-induced tyrosine phosphorylation in mononuclear phagocytes infected with Leishmania donovani: selective inhibition of signaling through Janus kinases and Stat1. Infect Immun 63:4495-500 (1995) PMID:7591091
  Nandan D et al. Activation of phosphotyrosine phosphatase activity attenuates mitogen-activated protein kinase signaling and inhibits c-FOS and nitric oxide synthase expression in macrophages infected with Leishmania donovani. Infect Immun 67:4055-63 (1999) doi:10.1128/IAI.67.8.4055-4063.1999
  Reiner NE. Altered cell signaling and mononuclear phagocyte deactivation during intracellular infection. Immunol Today 15:374-81 (1994) PMID:7916951
  Nandan D and Reiner NE. Leishmania donovani engages in regulatory interference by targeting macrophage protein tyrosine phosphatase SHP-1. Clin Immunol 114:266-77 (2005) doi:10.1016/j.clim.2004.07.017
  Kima PE. The amastigote forms of Leishmania are experts at exploiting host cell processes to establish infection and persist. Int J Parasitol 37:1087-96 (2007) doi:10.1016/j.ijpara.2007.04.007
  Forget G et al. Proteasome-mediated degradation of STAT1alpha following infection of macrophages with Leishmania donovani. J Biol Chem 280:30542-9 (2005) doi:10.1074/jbc.M414126200
  Cameron P et al. Inhibition of lipopolysaccharide-induced macrophage IL-12 production by Leishmania mexicana amastigotes: the role of cysteine peptidases and the NF-kappaB signaling pathway. J Immunol 173:3297-304 (2004) doi:10.4049/jimmunol.173.5.3297
  Tuon FF et al. Toll-like receptors and leishmaniasis. Infect Immun 76:866-72 (2008) doi:10.1128/IAI.01090-07
  Kropf P et al. Infection of C57BL/10ScCr and C57BL/10ScNCr mice with Leishmania major reveals a role for Toll-like receptor 4 in the control of parasite replication. J Leukoc Biol 76:48-57 (2004) doi:10.1189/jlb.1003484
  Feng GJ et al. Extracellular signal-related kinase (ERK) and p38 mitogen-activated protein (MAP) kinases differentially regulate the lipopolysaccharide-mediated induction of inducible nitric oxide synthase and IL-12 in macrophages: Leishmania phosphoglycans subvert macrophage IL-12 production by targeting ERK MAP kinase. J Immunol 163:6403-12 (1999)
  Olivier M et al. Subversion mechanisms by which Leishmania parasites can escape the host immune response: a signaling point of view. Clin Microbiol Rev 18:293-305 (2005) doi:10.1128/CMR.18.2.293-305.2005
  Matte C et al. Leishmania donovani-induced macrophages cyclooxygenase-2 and prostaglandin E2 synthesis. Parasite Immunol 23:177-84 (2001) doi:10.1046/j.1365-3024.2001.00372.x
  Ghosh S et al. Leishmania donovani suppresses activated protein 1 and NF-kappaB activation in host macrophages via ceramide generation: involvement of extracellular signal-regulated kinase. Infect Immun 70:6828-38 (2002) doi:10.1128/IAI.70.12.6828-6838.2002
  Bogdan C and Rollinghoff M. The immune response to Leishmania: mechanisms of parasite control and evasion. Int J Parasitol 28:121-34 (1998) PMID:9504340
  Blanchette J et al. Regulation of macrophage nitric oxide production by the protein tyrosine phosphatase Src homology 2 domain phosphotyrosine phosphatase 1 (SHP-1). Immunology 127:123-33 (2009) doi:10.1111/j.1365-2567.2008.02929.x
  Alexander J et al. Leishmania species: models of intracellular parasitism. J Cell Sci 112 Pt 18:2993-3002 (1999)
  Denkers EY and Butcher BA. Sabotage and exploitation in macrophages parasitized by intracellular protozoans. Trends Parasitol 21:35-41 (2005) doi:10.1016/j.pt.2004.10.004
  Lodge R et al. Leishmania donovani lipophosphoglycan blocks NADPH oxidase assembly at the phagosome membrane. Cell Microbiol 8:1922-31 (2006) doi:10.1111/j.1462-5822.2006.00758.x
  de Freitas Balanco JM et al. Apoptotic mimicry by an obligate intracellular parasite downregulates macrophage microbicidal activity. Curr Biol 11:1870-3 (2001) doi:10.1016/S0960-9822(01)00563-2
  Kane MM and Mosser DM. Leishmania parasites and their ploys to disrupt macrophage activation. Curr Opin Hematol 7:26-31 (2000) doi:10.1097/00062752-200001000-00006
  de Almeida MC et al. Leishmanial infection: analysis of its first steps. A review. Mem Inst Oswaldo Cruz 98:861-70 (2003) doi:10.1590/S0074-02762003000700001
